Fructose and mannose metabolism in Sutterella megalosphaeroides
Subsystem of 2259134.3 (emmamglass/PATHGENN), a genome-scale metabolic model of Sutterella megalosphaeroides. It holds 8 reactions and 12 genes.
The model file names no subsystems; reactions are grouped by the subsystem or pathway that their identifiers have in BiGG, VMH, KEGG or MetaCyc, so a group may be only a fragment of its pathway.
The model names genes by KEGG entries, such as ful:C4N20_04100. These are probably homologs, not this organism's own genes.

reaction | equation | compartment | EC | gene rule | PMID
rxn33633_c: Mannose-1-Phosphate Guanylyltransferase | D-Mannose1-phosphate + GTP -> GDP-mannose + PPi | cytosol | 2.7.7.13 | ful:C4N20_04100 or clg:Calag_0463 or pis:Pisl_1489 or paej:H70737_01640 | -
rxn06348_c: Protein-N(pai)-phosphohistidine:sugar N(pai)-phosphotransferase | Protein N-pros-phosphohistidine + D-Fructose <-> D-fructose-1-phosphate + Protein histidine | cytosol | 2.7.1.69 | sff:FOB90_09725 | -
rxn38459_c: D-Fructose 1-phosphate D-glyceraldehyde-3-phosphate-lyase | D-fructose-1-phosphate <-> Glycerone-phosphate + D-Glyceraldehyde | cytosol | 4.1.2.13 | sutt:SUTMEG_20470 | -
rxn31851_c: L-Fuculose-1-Phosphate Lactaldehyde-Lyase | L-Fuculose1-phosphate <-> L-Lactaldehyde + Glycerone-phosphate | cytosol | 4.1.2.17 | sutt:SUTMEG_00790 | -
rxn15351_c: Protein-N(pai)-phosphohistidine:sugar N(pai)-phosphotransferase | beta-D-Mannose + Protein N-pros-phosphohistidine <-> D-mannose-6-phosphate + Protein histidine | cytosol | 2.7.1.69 | sutt:SUTMEG_01700 or lzh:D1B17_12095 | -
rxn32754_c: D-Mannose 6-phosphate 1,6-phosphomutase | D-Mannose1-phosphate <-> D-mannose-6-phosphate | cytosol | 5.4.2.8 | sutt:SUTMEG_00480 | -
rxn06224_c: Protein-N(pai)-phosphohistidine:sugar N(pai)-phosphotransferase | D-Mannitol + Protein N-pros-phosphohistidine <-> 1-O-phosphonato-D-mannitol + Protein histidine | cytosol | 2.7.1.69 | dat:HRM2_08670 | -
rxn08113_c: D-Allose-6-Phosphate Aldose-Ketose-Isomerase | D-Allose 6-phosphate <-> Allulose 6-phosphate | cytosol | 5.3.1.- | pcay:FRD00_24375 | -

Genes: ful:C4N20_04100, clg:Calag_0463, pis:Pisl_1489, paej:H70737_01640, sff:FOB90_09725, sutt:SUTMEG_01700, lzh:D1B17_12095, sutt:SUTMEG_00790, pcay:FRD00_24375, sutt:SUTMEG_00480, sutt:SUTMEG_20470, dat:HRM2_08670